A KEGG organism pathway
Organism: Limosilactobacillus vaginalis (Prokaryotes > Bacteria > Bacilli > Limosilactobacillus)
Derived from the reference map by orthology, which does not show that the pathway is active here.

Genes:
* LV515_02360: D-alanine--D-alanine ligase [K01921; EC 6.3.2.4]
* LV515_01210: alanine racemase [K01775; EC 5.1.1.1]
* murF (LV515_01170): UDP-N-acetylmuramoyl-tripeptide--D-alanyl-D-alanine ligase [K01929; EC 6.3.2.10]
* LV515_03005: phospho-N-acetylmuramoyl-pentapeptide-transferase [K01000; EC 2.7.8.13]
* murG (LV515_03015): undecaprenyldiphospho-muramoylpentapeptide beta-N-acetylglucosaminyltransferase [K02563; EC 2.4.1.227]

Name of this pathway: Vancomycin resistance - Limosilactobacillus vaginalis
KEGG pathway lva01502
Class: Human Diseases > Drug resistance: antimicrobial

Vancomycin (VCM) is a glycopeptide antibiotic agent that inhibits the synthesis of peptidolgycan in the production of bacterial cell walls. It is active in most Gram-positive bacteria and acts by binding to the D-Ala-D-Ala C-terminus of pentapeptide, thus blocking the addition of subunits to the peptidoglycan backbone. The resistance to VCM was first described among enterococci in the late 1980s in Europe. Subsequently, vancomycin-resistant enteococci (VRE) have been observed in many countries. The genes encoding resistance are carried on plasmids that can tranfer themselves from cell to cell and on tranponsons that can jump from plamids to the chromosome. Up to now, at least six resistance operon types are characterized, namely VanA, VanB, VanC, VanD, VanE and VanG. The VanA and VanB operons are detected on plasmids or in the chromosome, whereas the rest are found in the chromosome. In addition, Streptomyces, which is non-pathogenic, non-glycopeptide-producing actinomycete, also shows high-level resistance to VCM. In Streptomyces, novel genes (vanK and vanJ) are characterized with no counterparts found in the resistance clusters of pathogenic bacteria. The expression of vancomycin resistance pathway is induced by the VanS-VanR two component system, and D-Ala-D-Lac or D-Ala-D-Ser dipsipeptides are formed in place of D-Ala-D-Ala dipeptide. Thus, VCM cannot bind to pentadepsipeptide[D-Lac] or pentadepsipeptide[D-Ser]. The D-Ala-D-Lac variation shows high levels of resistance to VCM, especially in VanA type, wheras the D-Ala-D-Ser variation shows low levels of resistance. The modified pepidoglycan can interact with cross-linking enzymes (PBPs), thus cell wall is successfully formed.
